A KEGG organism pathway
Organism: Blastococcus montanus (Prokaryotes > Bacteria > Actinomycetota > Blastococcus)
The steps and any description are KEGG's general ones. This genome's genes are matched to them by orthology.
Only part of this genome's gene assignments is listed here.

Reactions:
  L-Alanine <=> D-Alanine (R00401, EC 5.1.1.1). Catalysed by alanine racemase: alr (ABDB74_17870).
  D-Glutamine => D-Glutamate. D-Glutamine + H2O <=> D-Glutamate + Ammonia (R01579, EC 3.5.1.2). Catalysed by glutaminase: glsA (ABDB74_10355); phosphoribosylformylglycinamidine synthase subunit PurQ / glutaminase: purQ (ABDB74_19115).
  D-Glutamate => UDP-N-acetylmuramoyl-L-alanyl-D-glutamate. ATP + UDP-N-acetylmuramoyl-L-alanine + D-Glutamate <=> ADP + Orthophosphate + UDP-N-acetylmuramoyl-L-alanyl-D-glutamate (R02783, EC 6.3.2.9). Catalysed by UDP-N-acetylmuramoylalanine--D-glutamate ligase: murD (ABDB74_07890).
  L-Glutamate <=> D-Glutamate (R00260, EC 5.1.1.3). Catalysed by glutamate racemase: murI (ABDB74_05175).
  LL-2,6-Diaminoheptanedioate <=> meso-2,6-Diaminoheptanedioate (R02735, EC 5.1.1.7). Catalysed by diaminopimelate epimerase: dapF (ABDB74_14715).
  meso-2,6-Diaminoheptanedioate => L-Lysine. meso-2,6-Diaminoheptanedioate <=> L-Lysine + CO2 (R00451, EC 4.1.1.20). Catalysed by diaminopimelate decarboxylase: lysA (ABDB74_16295).

Name of this pathway: D-Amino acid metabolism - Blastococcus montanus
KEGG pathway bmon00470
Class: Metabolism > Metabolism of other amino acids
